Organism: Nonomuraea polychroma. Proteins placed by automatic annotation (unreviewed entries).

Other members. Genes: EDD27_4725 (A0A438M8S8), EDD27_7290 (A0A438MG31)

Pathway: UDP-alpha-D-xylose biosynthesis (nucleotide-sugar biosynthesis) in Nonomuraea polychroma.
